# Protein export - Candidatus Phytoplasma australasiaticum subsp. australasiaticum
KEGG pathway pphs03060
Organism: Candidatus Phytoplasma australasiaticum subsp. australasiaticum (Prokaryotes > Bacteria > Mycoplasmatota > Phytoplasma)
Derived from the reference map by orthology, which does not show that the pathway is active here.
Only part of this genome's gene assignments is listed here.
Class: Genetic Information Processing > Folding, sorting and degradation

[Genes]
* secA (H7685_000845): preprotein translocase subunit SecA [K03070; EC 7.4.2.8]
* secY (H7685_000745): preprotein translocase subunit SecY [K03076]
* H7685_000985: signal recognition particle receptor subunit alpha [K03106; EC 3.6.5.4]
* ftsY (H7685_000990): fused signal recognition particle receptor [K03110]
* H7685_000190: signal peptidase I [K13280; EC 3.4.21.89]
